One subsystem of AGORA2 Acinetobacter radioresistens WC A 157, a genome-scale metabolic model of Acinetobacter radioresistens WC A 157, version 2.01: 4 reactions and 6 genes.

1. biuret amidohydrolase
   Biuret + Water <=> Allophanate + Ammonium  (cytosol)
   Genes: def or WP_005406414.1 or ACINWCA157_RS06880 or ACINWCA157_RS03845

2. Biuret amidohydrolase
   Biuret + Water + proton <=> Carbon dioxide + Ammonium + Urea  (cytosol)
   Genes: WP_005406414.1 or def or ACINWCA157_RS03845 or ACINWCA157_RS06880

3. 4-(Ethylamino)-2-hydroxy-6-(isopropylamino)-1,3,5-triazine ethylaminohydrolase
   Water + proton + Hydroxyatrazine <=> Ethylamine + N-Isopropylammelide  (cytosol)
   Genes: ACINWCA157_RS08190 or WP_005406706.1

4. 4-(Ethylamino)-2-hydroxy-6-(isopropylamino)-1,3,5-triazine ethylaminohydrolase
   2-Chloro-4-hydroxy-6-amino-1,3,5-triazine + Water <=> Hydrochloric Acid + Ammelide  (cytosol)
   Genes: WP_005406706.1 or ACINWCA157_RS08190

Subsystem: Atrazine degradation